Organism: Aedes aegypti. Proteins placed by automatic annotation (unreviewed entries).

Sub-pathway: pyridoxine 5'-phosphate from D-erythrose 4-phosphate
Step 3 of 5: phosphoserine transaminase (EC 2.6.1.52). Genes: Q1HRL1
  4-(phosphooxy)-L-threonine + 2-oxoglutarate = (R)-3-hydroxy-2-oxo-4-phosphooxybutanoate + L-glutamate [RHEA:16573]
  O-phospho-L-serine + 2-oxoglutarate = 3-phosphooxypyruvate + L-glutamate [RHEA:14329]

Not placed at a step:
Other members. Genes: 5576518 (A0A1S4FWW5)

Pathway: pyridoxine 5'-phosphate biosynthesis (cofactor biosynthesis) in Aedes aegypti.
